Tetrahydrofolate interconversion in Paenibacillus oralis

Class: One-carbon metabolism. Proteins placed by automatic annotation (unreviewed entries).

Member: glycine hydroxymethyltransferase (EC 2.1.2.1). Genes: glyA (EHV15_04905, A0A3P3TW59)
  (6R)-5,10-methylene-5,6,7,8-tetrahydrofolate + glycine + H2O = (6S)-5,6,7,8-tetrahydrofolate + L-serine [RHEA:15481]
Member: methylenetetrahydrofolate reductase (NADH) (EC 1.5.1.54); methylenetetrahydrofolate reductase [NAD(P)H] (EC 1.5.1.20). Genes: EHV15_33395 (A0A3P3UCK3)
  (6S)-5-methyl-5,6,7,8-tetrahydrofolate + NAD(+) = (6R)-5,10-methylene-5,6,7,8-tetrahydrofolate + NADH + H(+) [RHEA:19821]
Member: formate--tetrahydrofolate ligase (EC 6.3.4.3). Genes: fhs (EHV15_13655, A0A3P3U0H2)
  (6S)-5,6,7,8-tetrahydrofolate + formate + ATP = (6R)-10-formyltetrahydrofolate + ADP + phosphate [RHEA:20221]
Member: methenyltetrahydrofolate cyclohydrolase (EC 3.5.4.9); methylenetetrahydrofolate dehydrogenase (NADP(+)) (EC 1.5.1.5). Genes: folD (EHV15_28720, A0A3P3U8G6)
  (6R)-5,10-methenyltetrahydrofolate + H2O = (6R)-10-formyltetrahydrofolate + H(+) [RHEA:23700]
  (6R)-5,10-methylene-5,6,7,8-tetrahydrofolate + NADP(+) = (6R)-5,10-methenyltetrahydrofolate + NADPH [RHEA:22812]
Other members. Genes: EHV15_29240 (A0A3P3UDL3)
